# Bacterial chemotaxis - Clostridiales bacterium FE2010
KEGG pathway cbaf02030
Organism: Clostridiales bacterium FE2010 (Prokaryotes > Bacteria > Clostridia > unclassified Eubacteriales)
The steps and any description are KEGG's general ones. This genome's genes are matched to them by orthology.
Only part of this genome's gene assignments is listed here.
Class: Cellular Processes > Cell motility

## Interactions and regulation (reference wiring, genes placed by orthology)
- D-Ribose activates JS518_02140 [rbsB]/JS518_08900 [rbsB].

## Genes
- JS518_02140: sugar ABC transporter substrate-binding protein [K10439]
- JS518_08900: substrate-binding domain-containing protein [K10439]
